Organism: Cenchrus purpureus
Source: MapMan bin assignment (PLAZA 5.0)

Scaffolding subunit TFB3 (2):
GWHGAORA017186, GWHGAORA053429

Cyclin subunit (2):
GWHGAORA051021, GWHGAORA019555

Cyclin-dependent subunit (2):
GWHGAORA002859, GWHGAORA037826

MapMan bin: DNA damage response > nucleotide excision repair (NER) > multi-functional TFIIh complex > CAK kinase module
Identifier: 14.6.3.1
Parent bin: DNA damage response > nucleotide excision repair (NER) > multi-functional TFIIh complex
Child terms with annotated genes: DNA damage response > nucleotide excision repair (NER) > multi-functional TFIIh complex > CAK kinase module > scaffolding subunit TFB3 (2); DNA damage response > nucleotide excision repair (NER) > multi-functional TFIIh complex > CAK kinase module > cyclin subunit (2); DNA damage response > nucleotide excision repair (NER) > multi-functional TFIIh complex > CAK kinase module > cyclin-dependent kinase subunit (2)
